EMBL GEMs Bacillus humi DSM 16318: Butanoate metabolism
Organism: Bacillus humi DSM 16318
7 reactions and 9 genes.
The model file names no subsystems; reactions are grouped by the subsystem or pathway that their identifiers have in BiGG, VMH, KEGG or MetaCyc, so a group may be only a fragment of its pathway.

1. 4-hydroxybutanoyl-CoA dehydratase
   4-Hydroxybutanoyl-CoA → H2O + Vinylacetyl-CoA  (cytosol)
   Genes: WP_057999733.1

2. R R  butanediol dehydrogenase, EC 1.1.1.4
   NAD+ + R R 2 3 Butanediol ⇌ H+ + NADH + R Acetoin  (cytosol)
   Genes: WP_083497219.1 or WP_083497220.1 or WP_083497266.1

3. Acetoin dehydrogenase, EC 1.1.1.303
   NAD+ + R Acetoin → H+ + NADH + Diacetyl  (cytosol)
   Genes: WP_058000209.1

4. Acetoin dehydrogenase
   NADP+ + R Acetoin → H+ + NADPH + Diacetyl  (cytosol)
   Genes: WP_058000209.1

5. Butyrate kinase, EC 2.7.2.7
   ATP + Butyrate (n-C4:0) → ADP + Butanoyl phosphate  (cytosol)
   Genes: WP_057997627.1

6. Phosphate butyryltransferase, EC 2.3.1.19
   Butanoyl-CoA + Phosphate ⇌ CoA + Butanoyl phosphate  (cytosol)
   Genes: WP_057997559.1 or WP_057998143.1

7. HCO3 equilibration reaction, EC 4.2.1.1
   CO2 + H2O ⇌ H+ + Bicarbonate  (cytosol)
   Genes: WP_057999338.1 (can also be spontaneous)